# Cytoskeleton organisation > microfilament network > myosin microfilament-based motor protein activities

Organism: Olea europaea
Source: MapMan bin assignment (PLAZA 5.0)

Cytoskeleton organisation > microfilament network > myosin microfilament-based motor protein activities > class XI myosin (6):
- Oeu008821.2
- Oeu018027.1
- Oeu028667.2
- Oeu033212.1
- Oeu035944.2
- Oeu058330.1

Cytoskeleton organisation > microfilament network > myosin microfilament-based motor protein activities > class VIII myosin (1):
- Oeu019364.1

Cytoskeleton organisation > microfilament network > myosin microfilament-based motor protein activities > myosin receptor (MyoB) (8):
- Oeu014043.1
- Oeu016451.4
- Oeu038309.1
- Oeu038468.1
- Oeu039558.1
- Oeu039685.3
- Oeu058809.1
- Oeu059627.1

Cytoskeleton organisation > microfilament network > myosin microfilament-based motor protein activities > myosin adaptor protein (MadA) (5):
- Oeu047877.1
- Oeu006215.1
- Oeu023893.1
- Oeu011400.1
- Oeu039291.1

Cytoskeleton organisation > microfilament network > myosin microfilament-based motor protein activities > myosin adaptor protein (MadB) (7):
- Oeu051874.1
- Oeu052256.1
- Oeu012277.1
- Oeu007159.1
- Oeu051710.3
- Oeu036867.1
- Oeu051872.1

Identifier: 20.2.4
Parent bin: Cytoskeleton organisation > microfilament network
Child terms with annotated genes: Cytoskeleton organisation > microfilament network > myosin microfilament-based motor protein activities > class XI myosin (6); Cytoskeleton organisation > microfilament network > myosin microfilament-based motor protein activities > class VIII myosin (1); Cytoskeleton organisation > microfilament network > myosin microfilament-based motor protein activities > myosin receptor (MyoB) (8); Cytoskeleton organisation > microfilament network > myosin microfilament-based motor protein activities > myosin adaptor protein (MadA) (5); Cytoskeleton organisation > microfilament network > myosin microfilament-based motor protein activities > myosin adaptor protein (MadB) (7)
